CTP biosynthesis via de novo pathway in Cryobacterium fucosi

Class: Pyrimidine metabolism. Proteins placed by automatic annotation (unreviewed entries).

Sub-pathway: UDP from UMP (UMPK route)
Step 1 of 1: UMP kinase (EC 2.7.4.22). Genes: pyrH (E3T48_06990, A0A4V3IVJ0)
  UMP + ATP = UDP + ADP [RHEA:24400]

Sub-pathway: CTP from UDP
Step 2 of 2: CTP synthase (glutamine hydrolyzing) (EC 6.3.4.2). Genes: pyrG (E3T48_06795, A0A4R9BCM2)
  UTP + L-glutamine + ATP + H2O = CTP + L-glutamate + ADP + phosphate + 2 H(+) [RHEA:26426]
  L-glutamine + H2O = L-glutamate + NH4(+) [RHEA:15889]
  UTP + NH4(+) + ATP = CTP + ADP + phosphate + 2 H(+) [RHEA:16597]
